# F1M635
Organism: Rattus norvegicus (translated from human by orthology)
Evidence: text mining, prediction, high-throughput screens or automatic expansion of pathway diagrams; not curated as such by hand
Identifier: F1M635

Text-mined or predicted regulation:
Foxa1 regulates transcription of F1M635 [PAZAR, DoRothEA confidence D; PMID 21572391]
Transcription factors without a cited paper, each regulates transcription of F1M635: A0A8I5ZMQ8, A6IHU9, E2f4, Egr1, Ets1, Fos, Gata3, Mitf, Spi1, Tfap2c [PAZAR, DoRothEA confidence D]; A0A8I5ZY95, A0A8I6AKC1, A6HIJ2, A6IHA5, Kmt2a, Pax6 [ReMap, DoRothEA confidence D]; A6IBW0, A6KID6, E2f6, Gata1, Jund, Max, Myc, Yy1, Zbtb7a [ENCODE-distal]; Esr1 [HOCOMOCO, PAZAR, DoRothEA confidence C]; Gata2, Tal1 [ENCODE-distal, PAZAR, DoRothEA confidence D]